Regulon: 29900.t000086 targets (part 3 of 3)
Species: Ricinus communis
Database: PlantRegMap
Method: promoter scan with the factor's binding motif, no further support

Genes with the motif in their promoter, continued:
30026.t000016, 30026.t000017, 30026.t000029, 30026.t000031, 30026.t000034, 30026.t000038, 30026.t000040, 30026.t000056, 30026.t000059, 30026.t000069, 30026.t000079, 30027.t000004, 30027.t000008, 30027.t000019, 30027.t000031, 30027.t000035, 30027.t000039, 30028.t000010, 30032.t000002, 30032.t000007, 30032.t000008, 30032.t000010, 30032.t000012, 30032.t000018, 30032.t000019,
30032.t000025, 30039.t000006, 30039.t000010, 30039.t000011, 30039.t000013, 30040.t000008, 30041.t000008, 30041.t000012, 30042.t000009, 30042.t000013, 30042.t000017, 30042.t000022, 30042.t000029, 30045.t000002, 30045.t000006, 30045.t000014, 30045.t000017, 30046.t000002, 30048.t000001, 30048.t000009, 30051.t000010, 30054.t000002, 30054.t000011, 30054.t000012, 30054.t000015,
30054.t000017, 30054.t000021, 30054.t000039, 30054.t000040, 30054.t000041, 30054.t000045, 30055.t000005, 30055.t000007, 30055.t000009, 30055.t000017, 30055.t000023, 30055.t000025, 30055.t000026, 30055.t000033, 30055.t000037, 30055.t000046, 30055.t000052, 30055.t000058, 30055.t000060, 30055.t000061, 30055.t000069, 30055.t000070, 30055.t000071, 30055.t000072, 30055.t000074,
30055.t000089, 30057.t000001, 30057.t000002, 30057.t000003, 30057.t000004, 30059.t000004, 30059.t000011, 30059.t000013, 30059.t000016, 30059.t000017, 30059.t000022, 30060.t000002, 30060.t000003, 30060.t000004, 30060.t000009, 30060.t000014, 30060.t000017, 30060.t000023, 30061.t000003, 30061.t000012, 30061.t000017, 30062.t000002, 30063.t000001, 30063.t000002, 30063.t000010,
30063.t000011, 30063.t000016, 30063.t000021, 30063.t000023, 30063.t000024, 30063.t000027, 30063.t000029, 30063.t000031, 30063.t000038, 30063.t000042, 30063.t000046, 30063.t000050, 30063.t000051, 30064.t000015, 30064.t000028, 30065.t000026, 30065.t000027, 30065.t000030, 30065.t000031, 30066.t000001, 30066.t000013, 30066.t000024, 30066.t000041, 30068.t000003, 30068.t000004,
30068.t000006, 30068.t000011, 30068.t000021, 30068.t000025, 30068.t000033, 30068.t000036, 30068.t000038, 30068.t000041, 30068.t000044, 30068.t000046, 30068.t000055, 30068.t000057, 30068.t000063, 30068.t000071, 30068.t000074, 30068.t000075, 30068.t000077, 30068.t000084, 30068.t000096, 30068.t000105, 30068.t000107, 30068.t000120, 30068.t000124, 30068.t000130, 30068.t000136,
30068.t000140, 30068.t000146, 30068.t000147, 30068.t000149, 30068.t000161, 30069.t000003, 30070.t000004, 30071.t000005, 30071.t000006, 30071.t000016, 30071.t000028, 30072.t000003, 30072.t000005, 30072.t000015, 30072.t000020, 30072.t000031, 30072.t000034, 30072.t000044, 30072.t000054, 30073.t000021, 30073.t000024, 30073.t000029, 30073.t000034, 30073.t000037, 30073.t000042,
30073.t000050, 30073.t000051, 30073.t000052, 30073.t000054, 30073.t000063, 30073.t000067, 30073.t000079, 30073.t000080, 30073.t000082, 30073.t000083, 30073.t000084, 30073.t000086, 30073.t000087, 30073.t000088, 30073.t000093, 30073.t000103, 30073.t000113, 30073.t000117, 30073.t000120, 30074.t000002, 30074.t000005, 30074.t000011, 30074.t000014, 30074.t000020, 30074.t000031,
30074.t000034, 30074.t000035, 30074.t000036, 30074.t000037, 30074.t000040, 30074.t000054, 30074.t000057, 30074.t000078, 30074.t000080, 30074.t000088, 30074.t000090, 30075.t000012, 30075.t000013, 30075.t000014, 30075.t000017, 30075.t000027, 30075.t000028, 30075.t000029, 30075.t000031, 30075.t000040, 30075.t000045, 30075.t000048, 30075.t000054, 30075.t000059, 30076.t000004,
30076.t000014, 30076.t000027, 30076.t000029, 30076.t000030, 30076.t000033, 30076.t000035, 30076.t000037, 30076.t000040, 30076.t000055, 30076.t000057, 30076.t000073, 30076.t000076, 30076.t000077, 30076.t000078, 30076.t000085, 30076.t000086, 30076.t000090, 30076.t000108, 30076.t000110, 30076.t000111, 30076.t000112, 30076.t000118, 30076.t000126, 30076.t000130, 30076.t000136,
30076.t000137, 30076.t000140, 30076.t000142, 30076.t000152, 30076.t000163, 30076.t000165, 30076.t000166, 30076.t000178, 30076.t000184, 30076.t000190, 30076.t000193, 30076.t000196, 30076.t000200, 30076.t000207, 30076.t000216, 30076.t000218, 30076.t000219, 30076.t000222, 30076.t000223, 30076.t000224, 30076.t000230, 30076.t000240, 30076.t000248, 30076.t000253, 30076.t000260,
30076.t000265, 30076.t000266, 30076.t000267, 30076.t000268, 30077.t000001, 30077.t000002, 30078.t000010, 30078.t000013, 30078.t000018, 30078.t000019, 30078.t000034, 30078.t000036, 30078.t000038, 30078.t000039, 30078.t000040, 30078.t000041, 30078.t000049, 30078.t000051, 30078.t000053, 30078.t000054, 30078.t000060, 30078.t000069, 30078.t000074, 30078.t000077, 30078.t000079,
30078.t000093, 30078.t000094, 30078.t000102, 30078.t000107, 30078.t000114, 30078.t000115, 30078.t000119, 30078.t000121, 30078.t000126, 30078.t000127, 30078.t000128, 30078.t000143, 30078.t000145, 30079.t000002, 30079.t000008, 30084.t000003, 30084.t000009, 30084.t000010, 30084.t000012, 30086.t000008, 30086.t000012, 30089.t000002, 30089.t000004, 30090.t000008, 30090.t000013,
30093.t000004, 30093.t000009, 30093.t000010, 30093.t000012, 30093.t000017, 30094.t000001, 30094.t000010, 30094.t000011, 30098.t000004, 30098.t000008, 30098.t000032, 30098.t000033, 30098.t000038, 30098.t000042, 30098.t000045, 30099.t000004, 30099.t000009, 30099.t000014, 30099.t000015, 30099.t000022, 30099.t000026, 30099.t000031, 30099.t000038, 30099.t000044, 30099.t000050,
30099.t000053, 30099.t000065, 30099.t000078, 30099.t000081, 30099.t000094, 30099.t000096, 30099.t000098, 30099.t000106, 30099.t000111, 30100.t000001, 30100.t000004, 30100.t000006, 30101.t000002, 30101.t000003, 30101.t000008, 30101.t000011, 30101.t000016, 30106.t000002, 30106.t000005, 30106.t000016, 30106.t000034, 30108.t000002, 30108.t000005, 30110.t000006, 30111.t000009,
30111.t000010, 30111.t000018, 30111.t000019, 30111.t000020, 30111.t000022, 30111.t000023, 30111.t000038, 30111.t000040, 30113.t000007, 30113.t000021, 30114.t000005, 30114.t000007, 30114.t000016, 30114.t000020, 30114.t000026, 30114.t000029, 30114.t000031, 30115.t000006, 30115.t000007, 30115.t000013, 30115.t000015, 30115.t000020, 30115.t000021, 30115.t000022, 30115.t000034,
30115.t000035, 30115.t000037, 30115.t000040, 30115.t000046, 30115.t000048, 30115.t000050, 30115.t000055, 30115.t000056, 30115.t000057, 30115.t000066, 30115.t000069, 30115.t000070, 30115.t000071, 30115.t000072, 30115.t000080, 30116.t000004, 30116.t000010, 30116.t000019, 30116.t000020, 30116.t000024, 30120.t000001, 30120.t000003, 30120.t000005, 30120.t000011, 30120.t000013,
30120.t000018, 30122.t000001, 30122.t000002, 30125.t000001, 30125.t000009, 30128.t000006, 30128.t000009, 30128.t000018, 30128.t000037, 30128.t000041, 30128.t000045, 30128.t000054, 30128.t000056, 30128.t000066, 30128.t000070, 30128.t000072, 30128.t000073, 30128.t000076, 30128.t000077, 30128.t000078, 30128.t000079, 30128.t000080, 30128.t000081, 30128.t000082, 30128.t000091,
30128.t000101, 30128.t000106, 30128.t000124, 30128.t000125, 30128.t000128, 30128.t000134, 30128.t000142, 30128.t000145, 30128.t000152, 30128.t000165, 30128.t000166, 30128.t000168, 30128.t000170, 30128.t000174, 30128.t000175, 30128.t000176, 30128.t000181, 30128.t000182, 30128.t000184, 30128.t000185, 30128.t000188, 30128.t000197, 30128.t000198, 30128.t000218, 30128.t000225,
30128.t000226, 30128.t000229, 30128.t000233, 30128.t000236, 30128.t000239, 30128.t000240, 30128.t000242, 30128.t000257, 30128.t000260, 30128.t000266, 30128.t000267, 30128.t000276, 30128.t000278, 30128.t000280, 30128.t000283, 30128.t000284, 30128.t000296, 30128.t000297, 30128.t000303, 30128.t000311, 30128.t000312, 30128.t000316, 30128.t000317, 30128.t000321, 30128.t000323,
30128.t000337, 30128.t000338, 30128.t000339, 30128.t000343, 30128.t000349, 30128.t000352, 30128.t000359, 30128.t000367, 30128.t000369, 30128.t000396, 30128.t000402, 30128.t000426, 30128.t000431, 30128.t000447, 30128.t000459, 30128.t000470, 30128.t000471, 30128.t000481, 30128.t000486, 30128.t000491, 30128.t000497, 30128.t000499, 30128.t000503, 30128.t000504, 30128.t000511,
30128.t000514, 30129.t000008, 30129.t000019, 30129.t000025, 30130.t000001, 30130.t000005, 30130.t000012, 30130.t000016, 30131.t000011, 30131.t000012, 30131.t000027, 30131.t000031, 30131.t000045, 30131.t000047, 30131.t000060, 30131.t000063, 30131.t000068, 30131.t000070, 30131.t000074, 30131.t000077, 30131.t000079, 30131.t000080, 30131.t000100, 30131.t000101, 30131.t000107,
30131.t000110, 30131.t000111, 30131.t000115, 30131.t000117, 30131.t000118, 30131.t000122, 30131.t000124, 30131.t000128, 30131.t000130, 30131.t000134, 30131.t000143, 30131.t000145, 30131.t000149, 30131.t000150, 30131.t000156, 30131.t000157, 30131.t000162, 30131.t000165, 30131.t000166, 30131.t000174, 30131.t000176, 30131.t000179, 30131.t000183, 30131.t000184, 30131.t000191,
30131.t000192, 30131.t000194, 30131.t000202, 30131.t000203, 30131.t000205, 30131.t000220, 30131.t000228, 30131.t000229, 30131.t000231, 30131.t000248, 30131.t000265, 30131.t000267, 30131.t000272, 30131.t000277, 30131.t000282, 30131.t000283, 30131.t000296, 30131.t000316, 30131.t000317, 30131.t000320, 30131.t000325, 30131.t000337, 30131.t000343, 30131.t000346, 30131.t000352,
30131.t000353, 30131.t000354, 30131.t000358, 30131.t000359, 30131.t000371, 30131.t000373, 30131.t000376, 30131.t000381, 30131.t000388, 30131.t000404, 30131.t000410, 30131.t000412, 30131.t000415, 30131.t000416, 30131.t000418, 30131.t000423, 30131.t000425, 30131.t000428, 30131.t000429, 30131.t000435, 30131.t000439, 30131.t000440, 30131.t000441, 30135.t000001, 30136.t000017,
30136.t000028, 30136.t000036, 30136.t000038, 30136.t000039, 30136.t000044, 30136.t000045, 30137.t000008, 30137.t000012, 30137.t000016, 30138.t000004, 30138.t000007, 30138.t000014, 30138.t000016, 30138.t000025, 30138.t000034, 30138.t000056, 30138.t000057, 30138.t000063, 30138.t000064, 30138.t000066, 30138.t000069, 30138.t000071, 30138.t000073, 30138.t000080, 30138.t000088,
30138.t000089, 30138.t000093, 30138.t000100, 30138.t000101, 30138.t000104, 30138.t000110, 30138.t000113, 30138.t000118, 30138.t000129, 30138.t000131, 30138.t000132, 30138.t000136, 30138.t000139, 30138.t000144, 30138.t000146, 30138.t000147, 30138.t000152, 30138.t000155, 30138.t000164, 30138.t000182, 30138.t000184, 30138.t000187, 30138.t000189, 30138.t000190, 30138.t000191,
30138.t000193, 30138.t000202, 30138.t000209, 30138.t000211, 30138.t000212, 30138.t000213, 30138.t000217, 30138.t000218, 30138.t000219, 30138.t000223, 30138.t000224, 30138.t000227, 30138.t000235, 30138.t000242, 30138.t000243, 30138.t000246, 30138.t000248, 30138.t000252, 30138.t000255, 30142.t000004, 30142.t000010, 30142.t000011, 30142.t000019, 30142.t000025, 30143.t000005,
30143.t000006, 30143.t000021, 30143.t000024, 30143.t000031, 30143.t000033, 30143.t000035, 30143.t000037, 30143.t000045, 30143.t000050, 30143.t000056, 30143.t000060, 30146.t000001, 30146.t000002, 30146.t000009, 30146.t000014, 30146.t000049, 30146.t000053, 30146.t000054, 30146.t000057, 30146.t000059, 30146.t000061, 30146.t000066, 30146.t000077, 30146.t000078, 30146.t000080,
30146.t000084, 30146.t000085, 30146.t000089, 30146.t000100, 30146.t000101, 30146.t000104, 30146.t000105, 30146.t000106, 30146.t000119, 30146.t000127, 30146.t000131, 30146.t000140, 30146.t000146, 30146.t000148, 30146.t000157, 30146.t000168, 30146.t000169, 30146.t000171, 30146.t000179, 30146.t000180, 30146.t000182, 30146.t000184, 30146.t000193, 30146.t000202, 30147.t000013,
30147.t000016, 30147.t000020, 30147.t000022, 30147.t000024, 30147.t000030, 30147.t000032, 30147.t000045, 30147.t000048, 30147.t000063, 30147.t000068, 30147.t000072, 30147.t000076, 30147.t000079, 30147.t000092, 30147.t000095, 30147.t000096, 30147.t000098, 30147.t000107, 30147.t000108, 30147.t000114, 30147.t000119, 30147.t000120, 30147.t000124, 30147.t000144, 30147.t000148,
30147.t000149, 30147.t000154, 30147.t000155, 30147.t000158, 30147.t000160, 30147.t000161, 30147.t000162, 30147.t000172, 30147.t000180, 30147.t000187, 30147.t000188, 30147.t000197, 30147.t000202, 30147.t000203, 30147.t000205, 30147.t000218, 30147.t000219, 30147.t000223, 30147.t000226, 30147.t000227, 30147.t000230, 30147.t000231, 30147.t000232, 30147.t000234, 30147.t000237,
30147.t000240, 30147.t000247, 30147.t000257, 30147.t000259, 30147.t000263, 30147.t000265, 30147.t000266, 30147.t000267, 30147.t000270, 30147.t000275, 30147.t000276, 30147.t000277, 30147.t000281, 30147.t000283, 30147.t000284, 30147.t000285, 30147.t000290, 30147.t000292, 30147.t000303, 30147.t000312, 30147.t000316, 30147.t000319, 30147.t000320, 30147.t000323, 30147.t000325,
30147.t000341, 30147.t000343, 30147.t000345, 30147.t000349, 30147.t000350, 30147.t000355, 30147.t000357, 30147.t000362, 30147.t000364, 30147.t000366, 30147.t000367, 30147.t000373, 30147.t000390, 30147.t000392, 30147.t000400, 30147.t000407, 30147.t000419, 30147.t000421, 30147.t000423, 30147.t000430, 30147.t000431, 30147.t000432, 30147.t000435, 30147.t000441, 30147.t000449,
30147.t000452, 30147.t000453, 30147.t000455, 30147.t000463, 30147.t000472, 30147.t000481, 30147.t000488, 30147.t000496, 30147.t000503, 30147.t000516, 30147.t000524, 30147.t000533, 30147.t000542, 30147.t000556, 30147.t000565, 30147.t000568, 30147.t000572, 30147.t000576, 30147.t000577, 30147.t000580, 30147.t000581, 30147.t000582, 30147.t000588, 30147.t000592, 30147.t000601,
30147.t000604, 30147.t000605, 30147.t000608, 30147.t000612, 30147.t000613, 30147.t000616, 30147.t000617, 30147.t000627, 30147.t000630, 30147.t000642, 30147.t000648, 30147.t000651, 30147.t000652, 30147.t000653, 30147.t000655, 30147.t000659, 30147.t000660, 30147.t000661, 30147.t000675, 30147.t000679, 30147.t000687, 30147.t000692, 30147.t000701, 30147.t000704, 30147.t000710,
30147.t000719, 30147.t000727, 30147.t000737, 30147.t000741, 30147.t000745, 30147.t000747, 30147.t000775, 30147.t000781, 30147.t000789, 30147.t000790, 30147.t000795, 30147.t000803, 30148.t000003, 30148.t000011, 30148.t000013, 30148.t000014, 30148.t000016, 30148.t000018, 30148.t000019, 30148.t000022, 30148.t000029, 30148.t000031, 30148.t000033, 30148.t000037, 30148.t000045,
30148.t000046, 30148.t000047, 30148.t000050, 30148.t000065, 30148.t000069, 30148.t000071, 30148.t000086, 30148.t000087, 30149.t000003, 30149.t000007, 30150.t000005, 30150.t000008, 30150.t000023, 30150.t000025, 30152.t000001, 30152.t000004, 30152.t000012, 30152.t000014, 30152.t000015, 30152.t000020, 30152.t000026, 30152.t000030, 30152.t000036, 30152.t000059, 30152.t000062,
30152.t000068, 30153.t000008, 30154.t000014, 30154.t000019, 30154.t000022, 30154.t000035, 30154.t000036, 30155.t000024, 30155.t000041, 30156.t000003, 30156.t000010, 30156.t000023, 30156.t000036, 30156.t000045, 30156.t000049, 30156.t000051, 30156.t000058, 30157.t000011, 30157.t000025, 30158.t000003, 30158.t000010, 30160.t000004, 30162.t000001, 30162.t000004, 30162.t000012,
30162.t000028, 30162.t000029, 30162.t000035, 30162.t000038, 30162.t000043, 30162.t000047, 30167.t000007, 30167.t000008, 30167.t000009, 30167.t000014, 30167.t000031, 30167.t000040, 30168.t000001, 30169.t000016, 30169.t000020, 30169.t000025, 30169.t000027, 30169.t000028, 30169.t000030, 30169.t000033, 30169.t000036, 30169.t000043, 30169.t000046, 30169.t000047, 30169.t000051,
30169.t000060, 30169.t000062, 30169.t000071, 30169.t000075, 30169.t000078, 30169.t000086, 30169.t000091, 30169.t000101, 30169.t000106, 30169.t000109, 30169.t000124, 30169.t000129, 30169.t000130, 30169.t000140, 30169.t000153, 30169.t000158, 30169.t000159, 30169.t000172, 30169.t000175, 30169.t000176, 30169.t000177, 30169.t000182, 30169.t000185, 30169.t000187, 30169.t000189,
30169.t000190, 30169.t000194, 30169.t000195, 30169.t000199, 30169.t000203, 30169.t000218, 30169.t000222, 30169.t000226, 30169.t000234, 30169.t000239, 30169.t000244, 30169.t000249, 30169.t000251, 30169.t000258, 30169.t000270, 30169.t000272, 30169.t000276, 30169.t000283, 30169.t000290, 30169.t000293, 30169.t000296, 30169.t000306, 30169.t000310, 30169.t000314, 30169.t000317,
30169.t000319, 30169.t000322, 30169.t000323, 30169.t000327, 30169.t000328, 30169.t000337, 30169.t000339, 30169.t000344, 30169.t000345, 30169.t000346, 30169.t000357, 30169.t000358, 30169.t000360, 30169.t000374, 30169.t000375, 30169.t000377, 30169.t000379, 30169.t000382, 30169.t000390, 30169.t000396, 30169.t000407, 30170.t000015, 30170.t000020, 30170.t000026, 30170.t000027,
30170.t000028, 30170.t000029, 30170.t000037, 30170.t000042, 30170.t000045, 30170.t000054, 30170.t000055, 30170.t000059, 30170.t000061, 30170.t000071, 30170.t000072, 30170.t000074, 30170.t000083, 30170.t000085, 30170.t000086, 30170.t000093, 30170.t000094, 30170.t000096, 30170.t000130, 30170.t000143, 30170.t000149, 30170.t000157, 30170.t000160, 30170.t000169, 30170.t000170,
30170.t000175, 30170.t000180, 30170.t000182, 30170.t000183, 30170.t000192, 30170.t000193, 30170.t000194, 30170.t000200, 30170.t000201, 30170.t000203, 30170.t000211, 30170.t000212, 30170.t000218, 30170.t000224, 30170.t000225, 30170.t000228, 30170.t000235, 30170.t000237, 30170.t000238, 30170.t000241, 30170.t000242, 30170.t000246, 30170.t000247, 30170.t000254, 30170.t000258,
30170.t000260, 30170.t000263, 30170.t000270, 30170.t000271, 30170.t000273, 30170.t000283, 30170.t000284, 30170.t000285, 30170.t000290, 30170.t000293, 30170.t000295, 30170.t000311, 30170.t000315, 30170.t000334, 30170.t000346, 30170.t000353, 30170.t000354, 30170.t000358, 30170.t000367, 30170.t000369, 30170.t000375, 30170.t000380, 30170.t000381, 30170.t000384, 30170.t000386,
30170.t000387, 30170.t000389, 30170.t000399, 30170.t000406, 30170.t000407, 30170.t000411, 30170.t000415, 30170.t000433, 30170.t000434, 30170.t000446, 30170.t000447, 30170.t000452, 30170.t000454, 30170.t000455, 30170.t000462, 30170.t000463, 30170.t000468, 30170.t000470, 30170.t000477, 30170.t000481, 30170.t000483, 30170.t000489, 30170.t000497, 30170.t000500, 30170.t000501,
30170.t000503, 30170.t000504, 30170.t000505, 30170.t000529, 30170.t000534, 30170.t000538, 30170.t000546, 30170.t000549, 30170.t000550, 30170.t000557, 30170.t000558, 30170.t000561, 30170.t000566, 30170.t000580, 30170.t000589, 30170.t000599, 30170.t000624, 30170.t000629, 30170.t000632, 30170.t000639, 30170.t000640, 30170.t000642, 30170.t000644, 30170.t000648, 30170.t000650,
30170.t000652, 30170.t000655, 30170.t000659, 30170.t000662, 30170.t000668, 30170.t000671, 30170.t000673, 30170.t000674, 30170.t000687, 30170.t000692, 30170.t000702, 30170.t000715, 30170.t000716, 30170.t000718, 30170.t000727, 30170.t000735, 30170.t000737, 30170.t000751, 30170.t000753, 30170.t000754, 30170.t000755, 30170.t000761, 30170.t000763, 30170.t000767, 30170.t000775,
30170.t000776, 30170.t000778, 30170.t000780, 30170.t000783, 30170.t000797, 30170.t000798, 30170.t000801, 30171.t000001, 30171.t000003, 30171.t000004, 30171.t000005, 30171.t000009, 30171.t000012, 30171.t000013, 30174.t000001, 30174.t000004, 30174.t000009, 30174.t000012, 30174.t000013, 30174.t000014, 30174.t000016, 30174.t000017, 30174.t000020, 30174.t000021, 30174.t000024,
30174.t000025, 30174.t000026, 30174.t000028, 30174.t000030, 30174.t000031, 30174.t000033, 30174.t000034, 30174.t000035, 30174.t000052, 30174.t000057, 30174.t000076, 30174.t000078, 30174.t000087, 30174.t000089, 30174.t000093, 30174.t000098, 30174.t000102, 30174.t000112, 30174.t000114, 30174.t000116, 30174.t000118, 30174.t000121, 30174.t000123, 30174.t000124, 30174.t000128,
30174.t000131, 30174.t000138, 30174.t000140, 30174.t000149, 30174.t000159, 30174.t000165, 30174.t000170, 30174.t000171, 30174.t000174, 30174.t000175, 30174.t000180, 30174.t000181, 30174.t000187, 30174.t000192, 30174.t000194, 30174.t000195, 30174.t000199, 30174.t000203, 30174.t000206, 30174.t000207, 30174.t000212, 30174.t000216, 30174.t000233, 30174.t000235, 30174.t000245,
30174.t000254, 30174.t000256, 30174.t000268, 30174.t000279, 30174.t000280, 30174.t000281, 30174.t000289, 30174.t000291, 30174.t000292, 30174.t000295, 30174.t000297, 30174.t000300, 30174.t000301, 30174.t000307, 30174.t000308, 30174.t000315, 30174.t000321, 30174.t000323, 30174.t000324, 30174.t000331, 30174.t000336, 30174.t000341, 30174.t000353, 30174.t000357, 30174.t000358,
30174.t000369, 30174.t000371, 30174.t000382, 30174.t000383, 30174.t000390, 30174.t000394, 30174.t000411, 30174.t000413, 30174.t000418, 30174.t000420, 30174.t000425, 30174.t000434, 30174.t000438, 30174.t000460, 30174.t000469, 30174.t000479, 30174.t000487, 30174.t000498, 30174.t000507, 30174.t000508, 30174.t000515, 30174.t000517, 30174.t000519, 30174.t000532, 30174.t000539,
30174.t000546, 30174.t000555, 30174.t000564, 30178.t000003, 30178.t000006, 30178.t000008, 30178.t000009, 30178.t000013, 30178.t000015, 30178.t000018, 30178.t000031, 30178.t000040, 30178.t000044, 30179.t000003, 30179.t000023, 30179.t000026, 30180.t000001, 30180.t000009, 30180.t000011, 30180.t000037, 30180.t000041, 30180.t000050, 30180.t000053, 30182.t000006, 30183.t000017,
30183.t000023, 30183.t000035, 30184.t000012, 30184.t000014, 30184.t000018, 30185.t000012, 30185.t000015, 30185.t000040, 30185.t000041, 30186.t000002, 30186.t000008, 30186.t000009, 30186.t000010, 30186.t000012, 30186.t000014, 30186.t000015, 30186.t000022, 30186.t000026, 30189.t000010, 30189.t000015, 30189.t000016, 30189.t000024, 30189.t000027, 30189.t000031, 30189.t000032,
30189.t000037, 30189.t000044, 30190.t000002, 30190.t000003, 30190.t000005, 30190.t000009, 30190.t000019, 30190.t000023, 30190.t000026, 30190.t000027, 30190.t000028, 30190.t000029, 30190.t000030, 30190.t000035, 30190.t000039, 30190.t000041, 30190.t000043, 30190.t000045, 30190.t000056, 30190.t000058, 30190.t000067, 30190.t000072, 30190.t000073, 30190.t000076, 30190.t000080,
30190.t000084, 30190.t000091, 30190.t000096, 30190.t000101, 30190.t000103, 30190.t000107, 30190.t000112, 30190.t000119, 30190.t000124, 30190.t000126, 30190.t000137, 30190.t000145, 30190.t000151, 30190.t000154, 30190.t000166, 30190.t000174, 30190.t000187, 30190.t000191, 30190.t000192, 30190.t000210, 30190.t000212, 30190.t000219, 30190.t000221, 30190.t000227, 30190.t000231,
30190.t000244, 30190.t000245, 30190.t000254, 30190.t000255, 30190.t000256, 30190.t000265, 30190.t000271, 30190.t000277, 30190.t000280, 30190.t000289, 30190.t000293, 30190.t000297, 30190.t000307, 30190.t000319, 30190.t000324, 30190.t000328, 30190.t000333, 30190.t000334, 30190.t000336, 30190.t000337, 30190.t000339, 30190.t000340, 30190.t000342, 30190.t000358, 30190.t000368,
30190.t000372, 30190.t000386, 30190.t000389, 30190.t000396, 30190.t000402, 30190.t000417, 30190.t000424, 30190.t000427, 30190.t000435, 30190.t000440, 30190.t000442, 30190.t000443, 30190.t000445, 30190.t000449, 30190.t000458, 30190.t000461, 30190.t000470, 30190.t000480, 30190.t000482, 30190.t000484, 30190.t000490, 30190.t000500, 30190.t000505, 30190.t000520, 30190.t000522,
30190.t000525, 30190.t000526, 30190.t000529, 30190.t000531, 30190.t000532, 30190.t000535, 30190.t000545, 30190.t000549, 30190.t000556, 30190.t000559, 30190.t000562, 30190.t000563, 30190.t000566, 30190.t000568, 30190.t000570, 30190.t000578, 30190.t000579, 30190.t000584, 30190.t000587, 30192.t000014, 30193.t000015, 30193.t000021, 30195.t000005, 30198.t000004, 30198.t000011,
30198.t000012, 30198.t000022, 30199.t000002, 30199.t000004, 30199.t000005, 30199.t000013, 30199.t000016, 30200.t000004, 30200.t000006, 30200.t000014, 30200.t000017, 30201.t000001, 30202.t000001, 30202.t000008, 30203.t000003, 30204.t000001, 30204.t000002, 30204.t000014, 30204.t000015, 30204.t000016, 30204.t000019, 30204.t000021, 30204.t000022, 30204.t000024, 30204.t000026,
30204.t000032, 30204.t000034, 30204.t000035, 30204.t000037, 30204.t000038, 30204.t000040, 30204.t000047, 30204.t000060, 30204.t000067, 30204.t000074, 30204.t000076, 30204.t000078, 30204.t000085, 30204.t000087, 30204.t000093, 30204.t000098, 30205.t000015, 30205.t000036, 30205.t000047, 30206.t000003, 30206.t000005, 30206.t000017, 30206.t000036, 30209.t000026, 30209.t000032,
30209.t000036, 30213.t000006, 30213.t000008, 30213.t000014, 30213.t000015, 30213.t000018, 30221.t000018, 30221.t000021, 30221.t000024, 30221.t000031, 30221.t000035, 30221.t000047, 30223.t000001, 30225.t000011, 30225.t000013, 30225.t000015, 30225.t000026, 30225.t000030, 30226.t000006, 30226.t000008, 30226.t000021, 30226.t000023, 30226.t000026, 30226.t000041, 30226.t000047,
30226.t000048, 30226.t000053, 30226.t000054, 30226.t000060, 30226.t000061, 30226.t000063, 30226.t000070, 30601.t000001, 30710.t000002, 30869.t000002, 31177.t000001, 31518.t000001, 31633.t000002, 31633.t000003, 31711.t000001, 32294.t000001, 32657.t000001, 32755.t000001, 33703.t000001, 33880.t000001, 34425.t000001, 35458.t000001, 35482.t000001, 35983.t000001, 36501.t000001,
36771.t000001, 36953.t000001, 37081.t00001, 37091.t000001, 37160.t000001, 37289.t000001, 38288.t000002, 38904.t000001, 39114.t000002, 39241.t000001, 40757.t000001, 41446.t000001, 41833.t000001, 43256.t000001, 43540.t000001, 43540.t000003, 44275.t000001, 44904.t000002, 45011.t000002, 45282.t000001, 45315.t000001, 45351.t000001, 45420.t000001, 46308.t000001, 47209.t000001,
48016.t000001, 48177.t000001, 48261.t000001, 48909.t000001, 49629.t000001, 50557.t000001, 51309.t000002, 51309.t000003, 51309.t000004, 51598.t000001, 52526.t000003, 54899.t000001, 54931.t000001, 55395.t000001, 55544.t000001, 55768.t000005, 55768.t000006, 56072.t000001, 56072.t000002, 56937.t000001, 57059.t000001, 57604.t000001, 57604.t000002, 57860.t000001, 57903.t000001,
58083.t000003, 58083.t000005, 58178.t000001, 58237.t000003, 58936.t000001, 58956.t000001, 59086.t000002, 59297.t000001, 60637.t00001
